Organism: Mus musculus
Category: Metabolite Pathway / Disease

Summary:
Dihydropyrimidine Dehydrogenase Deficiency (DHPD; Thymine-uraciluria) is a rare autosomal recessive disorder caused by a mutation in the DPYD gene which codes for dihydropyrimidine dehydrogenase. A deficiency in this enzyme results in accumulation of 5-hydroxymethyluracil, thymine, and uracil in urine. Symptoms include nystagmus, large liver, hypotonia, growth and mental retardation, and seizures.

Steps:
1. Adenosine triphosphate + Glyceric acid <=> Adenosine diphosphate + 3-Phosphoglyceric acid; EC 2.7.1.31; in Cytosol
2. NAD + 3-Phosphoglyceric acid <=> NADH + Phosphohydroxypyruvic acid; catalysed by D-3-phosphoglycerate dehydrogenase (Phgdh); EC 1.1.1.95; in Cytosol
3. Phosphohydroxypyruvic acid + L-Glutamic acid <=> Oxoglutaric acid + Phosphoserine; catalysed by Phosphoserine aminotransferase (Psat1); EC 2.6.1.52; in Cytosol
4. Phosphoserine + Water => Phosphate + L-Serine; catalysed by Phosphoserine phosphatase (Psph); EC 3.1.3.3; in Cytosol
5. L-Serine <=> Ammonia + Pyruvic acid; catalysed by L-serine dehydratase/L-threonine deaminase (Srr); in Cytosol
6. L-Serine + Pyruvic acid <=> Hydroxypyruvic acid + L-Alanine; catalysed by Serine--pyruvate aminotransferase (Agxt); in Mitochondrion
7. L-Serine => D-Serine; catalysed by L-serine dehydratase/L-threonine deaminase (Sds); in Cytosol
8. L-Serine + Homocysteine => Water + L-Cystathionine; catalysed by Cystathionine beta-synthase (Cbs); EC 4.2.1.22; in Cytosol
9. L-Cystathionine + Water => L-Cysteine + Ammonia + 2-Ketobutyric acid; catalysed by Cystathionine gamma-lyase (Cth); EC 4.4.1.1; in Cytosol
10. Adenosine triphosphate + L-Serine + L-Seryl-tRNA => Adenosine monophosphate + L-Seryl-tRNA(Ser) + Pyrophosphate; catalysed by Serine--tRNA ligase, cytoplasmic (Sars1); EC 6.1.1.11; in Cytoplasm
11. Betaine + Homocysteine => Dimethylglycine + L-Methionine; catalysed by Betaine--homocysteine S-methyltransferase 1 (Bhmt2); EC 2.1.1.5; in Cytosol
12. Water + Dimethylglycine => Sarcosine + Formaldehyde; catalysed by Pyruvate dehydrogenase phosphatase regulatory subunit, mitochondrial (Pdpr); EC 1.5.8.4; in Mitochondrion
13. Water + Sarcosine => Glycine + Formaldehyde; catalysed by Pyruvate dehydrogenase phosphatase regulatory subunit, mitochondrial (Pdpr); EC 1.5.8.3; in Mitochondrial Matrix
14. Succinyl-CoA + Glycine => Coenzyme A + 5-Aminolevulinic acid; catalysed by Serine palmitoyltransferase 3 (Sptlc3); EC 2.3.1.37; in Mitochondrion
15. Glycine + Pyruvic acid <=> L-Alanine + Glyoxylic acid; catalysed by Serine--pyruvate aminotransferase (Agxt); in Mitochondrion
16. Glycine + L-Arginine <=> Orotidylic acid + Guanidoacetic acid; catalysed by Glycine amidinotransferase, mitochondrial (Gatm); EC 2.1.4.1; in Mitochondrion
17. S-Adenosylhomocysteine + Guanidoacetic acid => Creatine + S-Adenosylmethionine; catalysed by Guanidinoacetate N-methyltransferase (Gamt); EC 2.1.1.2; in Cytosol
18. Glycine + Glycyl-tRNA + Adenosine triphosphate => Adenosine monophosphate + Glycyl-tRNA(Gly) + Pyrophosphate; catalysed by Glycine--tRNA ligase (Gars1); EC 6.1.1.14; in Cytoplasm
19. Acetyl-CoA + Glycine => Coenzyme A + L-2-Amino-3-oxobutanoic acid; catalysed by Serine palmitoyltransferase 3 (Sptlc3); EC 2.3.1.29; in Mitochondrial Matrix
20. L-2-Amino-3-oxobutanoic acid => Carbon dioxide + Aminoacetone; in Mitochondrial Inner Membrane
21. Oxygen + Water + Aminoacetone => Ammonia + Hydrogen peroxide + Pyruvaldehyde; EC 1.4.3.4; in Mitochondrial Outer Membrane
22. NAD + Pyruvaldehyde => Water + Pyruvic acid + NADH; catalysed by Aldehyde dehydrogenase, mitochondrial (Aldh16a1); EC 1.2.1.3; in Mitochondrial Matrix
23. S-Adenosylhomocysteine + Sarcosine <=> Glycine + S-Adenosylmethionine; EC 2.1.1.20; in Cytosol
24. 5,10-Methylene-THF + Glycine + Water <=> L-Serine + Tetrahydrofolic acid; EC 2.1.2.1; in Mitochondrial Matrix
25. Tetrahydrofolic acid + L-Serine <=> Glycine + 5,10-Methylene-THF + Water; catalysed by Serine hydroxymethyltransferase, cytosolic (Shmt1); EC 2.1.2.1; in Cytosol
26. (R)-lipoic acid + Glycine => Carbon dioxide + 8-[(Aminomethyl)sulfanyl]-6-sulfanyloctanoic acid; catalysed by Glycine dehydrogenase [decarboxylating], mitochondrial (Gldc); EC 1.4.4.2; in Mitochondrion
27. 8-[(Aminomethyl)sulfanyl]-6-sulfanyloctanoic acid + Tetrahydrofolic acid => Ammonia + Dihydrolipoate + 5,10-Methylene-THF; catalysed by Aminomethyltransferase, mitochondrial (Amt); EC 2.1.2.10; in Mitochondrion
28. NAD + Dihydrolipoate => (R)-lipoic acid + NADH; catalysed by Glutathione reductase, mitochondrial (Gsr); EC 1.8.1.4; in Mitochondrion

Linked pathways:
Gluconeogenesis (SMP0000128) via 3-Phosphoglyceric acid; Sphingolipid Metabolism (SMP0000034) via L-Serine; Glycolysis (SMP0000040) via 3-Phosphoglyceric acid; Pyruvate Metabolism (SMP0000060) via Pyruvic acid; Cysteine Metabolism (SMP0000013) via L-Cysteine

Proteins:
Glutathione reductase, mitochondrial (Gsr, P47791); Serine hydroxymethyltransferase, cytosolic (Shmt1, P50431); S-methylmethionine--homocysteine S-methyltransferase BHMT2 (Bhmt2, Q91WS4); Cystathionine gamma-lyase (Cth, Q8VCN5); Cystathionine beta-synthase (Cbs, Q91WT9); Serine palmitoyltransferase 3 (Sptlc3, Q8BG54); Pyruvate dehydrogenase phosphatase regulatory subunit, mitochondrial (Pdpr, Q7TSQ8); D-3-phosphoglycerate dehydrogenase (Phgdh, Q61753); Phosphoserine aminotransferase (Psat1, Q99K85); Glycine--tRNA ligase (Gars1, Q9CZD3); L-serine dehydratase/L-threonine deaminase (Sds, Q8VBT2); Phosphoserine phosphatase (Psph, Q99LS3); Serine--tRNA ligase, cytoplasmic (Sars1, P26638); Serine--pyruvate aminotransferase, mitochondrial (Agxt, O35423); Guanidinoacetate N-methyltransferase (Gamt, O35969); Glycine amidinotransferase, mitochondrial (Gatm, Q9D964); Aldehyde dehydrogenase family 16 member A1 (Aldh16a1, Q571I9); Serine racemase (Srr, Q9QZX7); Aminomethyltransferase, mitochondrial (Amt, Q8CFA2); Glycine dehydrogenase (decarboxylating), mitochondrial (Gldc, Q91W43)

Metabolites:
(R)-lipoic acid; 2-Ketobutyric acid; 3-Phosphoglyceric acid; 5,10-Methylene-THF; 5-Aminolevulinic acid; 8-[(Aminomethyl)sulfanyl]-6-sulfanyloctanoic acid; Acetyl-CoA; Adenosine diphosphate; Adenosine monophosphate; Adenosine triphosphate; Aminoacetone; Ammonia; Carbon dioxide; Coenzyme A; Creatine; D-Serine; Dihydrolipoate; Dimethylglycine; Formaldehyde; Glyceric acid; Glycine; Glyoxylic acid; Guanidoacetic acid; Homocysteine; Hydrogen peroxide; Hydroxypyruvic acid; L-2-Amino-3-oxobutanoic acid; L-Alanine; L-Arginine; L-Cystathionine; L-Cysteine; L-Glutamic acid; L-Methionine; L-Serine; NAD; NADH; Orotidylic acid; Oxoglutaric acid; Oxygen; Phosphate; Phosphohydroxypyruvic acid; Phosphoserine; Pyrophosphate; Pyruvaldehyde; Pyruvic acid; S-Adenosylhomocysteine; S-Adenosylmethionine; Sarcosine; Succinyl-CoA; Tetrahydrofolic acid; Water; Betaine

References:
PMID 7491709, PMID 19468303, PMID 15489334, PMID 7792602, PMID 7958964, PMID 8058062, PMID 10712613, PMID 16141072, PMID 21183079, PMID 23576753

Pathway: Dihydropyrimidine Dehydrogenase Deficiency (DHPD) (SMP0120474, PW121725)